# Fructose and mannose metabolism - Cygnus atratus (black swan)
KEGG pathway cata00051
Organism: Cygnus atratus (black swan) (Eukaryotes > Animals > Birds > Anseriformes)
Derived from the reference map by orthology, which does not show that the pathway is active here.
Class: Metabolism > Carbohydrate metabolism

GDP-Man biosynthesis, Man => GDP-Man (module M01015, complete in this genome)
Step 1: D-Mannose => D-Mannose 6-phosphate. ATP + D-Mannose <=> ADP + D-Mannose 6-phosphate (R01326, EC 2.7.1.1). Catalysed by hexokinase: 118259365, HK3 (118254417), 118243824, 118246683.
Step 2: D-Mannose 6-phosphate <=> D-Mannose 1-phosphate (R01818, EC 5.4.2.8). Catalysed by phosphomannomutase: PMM2 (118249086), PMM1 (118246830).
Step 3: D-Mannose 1-phosphate => GDP-mannose. GTP + D-Mannose 1-phosphate <=> Diphosphate + GDP-mannose (R00885, EC 2.7.7.13). Catalysed by mannose-1-phosphate guanylyltransferase: GMPPB (118253680), GMPPA (118260875).

GDP-L-Fuc biosynthesis, GDP-Man => GDP-L-Fuc (module M01016, complete in this genome)
Step 1: GDP-mannose => GDP-4-dehydro-6-deoxy-D-mannose. GDP-mannose <=> GDP-4-dehydro-6-deoxy-D-mannose + H2O (R00888, EC 4.2.1.47). Catalysed by GDPmannose 4,6-dehydratase: GMDS (118250976).
Step 2: GDP-4-dehydro-6-deoxy-D-mannose => GDP-L-fucose. GDP-L-fucose + NADP+ <=> GDP-4-dehydro-6-deoxy-D-mannose + NADPH + H+ (R05692, EC 1.1.1.271). Catalysed by GDP-L-fucose synthase: GFUS (118257915).

Further reactions
* D-Fructose 6-phosphate <=> D-Mannose 6-phosphate. D-Mannose 6-phosphate <=> D-Fructose 6-phosphate (R00772, EC 5.3.1.8). Catalysed by mannose-6-phosphate isomerase: MPI (118258117).
* D-Fructose => D-Fructose 6-phosphate. ATP + D-Fructose <=> ADP + D-Fructose 6-phosphate (R00760, EC 2.7.1.1). Catalysed by hexokinase: 118259365, HK3, 118243824, 118246683.
* D-Fructose 6-phosphate => D-Fructose 1,6-bisphosphate. ATP + D-Fructose 6-phosphate <=> ADP + D-Fructose 1,6-bisphosphate (R00756, EC 2.7.1.11). Catalysed by 6-phosphofructokinase 1: PFKL (118246914), PFKP (118256898).
* D-Fructose 1,6-bisphosphate => D-Fructose 6-phosphate. D-Fructose 1,6-bisphosphate + H2O <=> D-Fructose 6-phosphate + Orthophosphate (R00762, EC 3.1.3.11). Catalysed by fructose-1,6-bisphosphatase I: 118257379, 118257380.
* D-Fructose 1,6-bisphosphate <=> D-Glyceraldehyde 3-phosphate. D-Fructose 1,6-bisphosphate <=> Glycerone phosphate + D-Glyceraldehyde 3-phosphate (R01068, EC 4.1.2.13). Catalysed by fructose-bisphosphate aldolase, class I: ALDOA (118261612), ALDOB (118257002), ALDOC (118255105).
* D-Glyceraldehyde 3-phosphate <=> Glycerone phosphate (R01015, EC 5.3.1.1). Catalysed by triosephosphate isomerase (TIM): TPI1 (118247552).
* beta-D-Fructose 2,6-bisphosphate => D-Fructose 6-phosphate. beta-D-Fructose 2,6-bisphosphate + H2O <=> D-Fructose 6-phosphate + Orthophosphate (R00763, EC 3.1.3.46). Catalysed by 6-phosphofructo-2-kinase / fructose-2,6-biphosphatase 3: PFKFB3 (118249421); fructose-2,6-bisphosphatase: TIGAR (118247711); 6-phosphofructo-2-kinase / fructose-2,6-biphosphatase 2: PFKFB2 (118255399); 6-phosphofructo-2-kinase / fructose-2,6-biphosphatase 4: 118248263.
* D-Fructose => D-Fructose 1-phosphate. ATP + D-Fructose <=> ADP + D-Fructose 1-phosphate (R00866, EC 2.7.1.3). Catalysed by ketohexokinase: KHK (118259045).
* D-Fructose 1-phosphate <=> Glycerone phosphate + D-Glyceraldehyde (R02568, EC 4.1.2.13). Catalysed by fructose-bisphosphate aldolase, class I: ALDOA, ALDOB, ALDOC.
* D-Glyceraldehyde => D-Glyceraldehyde 3-phosphate. ATP + D-Glyceraldehyde <=> ADP + D-Glyceraldehyde 3-phosphate (R01059, EC 2.7.1.28). Catalysed by triose/dihydroxyacetone kinase / FAD-AMP lyase (cyclizing): TKFC (118244690).
* beta-D-Fructose 2,6-bisphosphate => beta-D-Fructose 6-phosphate. beta-D-Fructose 2,6-bisphosphate + H2O <=> beta-D-Fructose 6-phosphate + Orthophosphate (R02731, EC 3.1.3.46). Catalysed by 6-phosphofructo-2-kinase / fructose-2,6-biphosphatase 3: PFKFB3; fructose-2,6-bisphosphatase: TIGAR.
* D-Sorbitol <=> D-Fructose. D-Sorbitol + NAD+ <=> D-Fructose + NADH + H+ (R00875, EC 1.1.1.14). Catalysed by L-iditol 2-dehydrogenase: SORD (118258088).
* D-Sorbitol <=> alpha-D-Glucose. D-Sorbitol + NADP+ <=> alpha-D-Glucose + NADPH + H+ (R01787, EC 1.1.1.21). Catalysed by aldehyde reductase: 118250051, 118250069, 118250084, 118250123.
* L-Fucose => L-Fucose 1-phosphate. ATP + L-Fucose <=> ADP + L-Fucose 1-phosphate (R03161, EC 2.7.1.52). Catalysed by fucokinase: FCSK (118246486).
* L-Fucose 1-phosphate <=> GDP-L-fucose. GTP + L-Fucose 1-phosphate <=> Diphosphate + GDP-L-fucose (R01951, EC 2.7.7.30). Catalysed by fucose-1-phosphate guanylyltransferase: FPGT (118256985).

Compounds on the reference map, across all species
D-Fructose 6-phosphate; D-Fructose; GDP-mannose; Glycerone phosphate; D-Glyceraldehyde 3-phosphate; D-Mannose; (S)-Lactate; L-Sorbose; alpha-D-Glucose; D-Mannose 6-phosphate; GDP-L-fucose; D-Fructose 1,6-bisphosphate; Mannitol; (S)-Lactaldehyde; Mannan; L-Rhamnose; D-Glyceraldehyde; D-Mannose 1-phosphate; D-Mannitol 1-phosphate; beta-D-Fructose 2,6-bisphosphate; D-Sorbitol; L-Rhamnulose; GDP-D-mannuronate; L-Fucose; D-Fructose 1-phosphate; Sorbitol 6-phosphate; L-Fuculose 1-phosphate; L-Rhamnulose 1-phosphate; GDP-4-dehydro-6-deoxy-D-mannose; Fructan; D-Allose; L-Fuconate; L-Fuculose; (Alginate)n; L-Rhamnonate; L-Rhamnofuranose; 1,4-beta-D-Mannan; Sorbose 1-phosphate; D-Allose 6-phosphate; GDP-6-deoxy-D-talose; L-Fucose 1-phosphate; L-Rhamnono-1,4-lactone; GDP-6-deoxy-D-mannose; beta-D-Fructose 2-phosphate; 2-Dehydro-3-deoxy-L-fuconate; 2-Dehydro-3-deoxy-L-rhamnonate; (beta-D-Mannuronate)n; Oligouronide with 4-deoxy-alpha-L-erythro-hex-4-enopyranuronosyl group; ADP-mannose; 2-(alpha-D-Mannosyl)-3-phosphoglycerate; 2-O-(alpha-D-Mannosyl)-D-glycerate; L-Fucono-1,5-lactone; D-Allulose 6-phosphate; 2,4-Diketo-3-deoxy-L-fuconate; beta-L-Fucopyranose

Modules complete in this genome
* GDP-L-Fuc biosynthesis, GDP-Man => GDP-L-Fuc (M01016)
* GDP-Man biosynthesis, Man => GDP-Man (M01015)
* GDP-Man biosynthesis, Fru-6P => GDP-Man (M01000)

Related pathways
* Glycolysis / Gluconeogenesis; Galactose metabolism; Ascorbate and aldarate metabolism; N-Glycan biosynthesis; Amino sugar and nucleotide sugar metabolism; Pyruvate metabolism
